Malonyl-CoA biosynthesis in Eimeria maxima

Class: Lipid metabolism. Proteins placed by automatic annotation (unreviewed entries).

Sub-pathway: malonyl-CoA from acetyl-CoA
Step 1 of 1: biotin carboxylase (EC 6.3.4.14); acetyl-CoA carboxylase (EC 6.4.1.2). Genes: EMWEY_00002360 (U6M144)
  N(6)-biotinyl-L-lysyl-[protein] + hydrogencarbonate + ATP = N(6)-carboxybiotinyl-L-lysyl-[protein] + ADP + phosphate + H(+) [RHEA:13501]
  hydrogencarbonate + acetyl-CoA + ATP = malonyl-CoA + ADP + phosphate + H(+) [RHEA:11308]
